phaeogem Ectocarpus subulatus: NAD salvage pathway V (PNC V cycle)
Organism: Ectocarpus subulatus
3 reactions and 9 genes.

1. Nicotinate D-ribonucleotide:pyrophosphate phosphoribosyltransferase (NICOTINATEPRIBOSYLTRANS-RXN)
   nicotinate + 5-phospho-α-D-ribose 1-diphosphate + ATP + H2O → β-nicotinate D-ribonucleotide + diphosphate + ADP + phosphate  (cytosol)
   Genes: (EsuBft755_12) or (EsuBft2430_2)

2. ATP:nicotinamide-nucleotide adenylyltransferase (NICONUCADENYLYLTRAN-RXN)
   β-nicotinate D-ribonucleotide + ATP + H+ → nicotinate adenine dinucleotide + diphosphate  (cytosol)
   Genes: (EsuBft290_6) or (EsuBft574_6) or (EsuBft682_8)

3. Deamido-NAD+:L-glutamine amido-ligase (AMP-forming) (NAD-SYNTH-GLN-RXN)
   ATP + nicotinate adenine dinucleotide + L-glutamine + H2O → H+ + L-glutamate + AMP + diphosphate + NAD+  (cytosol)
   Genes: (EsuBft128_13 and EsuBft128_15) or (EsuBft128_13) or (EsuBft128_15) or (EsuBft128_14) or (EsuBft128_16)

Genes: EsuBft128_13, EsuBft128_15, EsuBft128_14, EsuBft128_16, EsuBft290_6, EsuBft574_6, EsuBft682_8, EsuBft755_12, EsuBft2430_2